MapMan bin: DNA damage response > homologous recombination repair (HR) > BRCC DNA-damage response complex > component BRCC36
Species: Marchantia polymorpha
Database: MapMan bin assignment (PLAZA 5.0)
Identifier: 14.3.2.2
Parent bin: DNA damage response > homologous recombination repair (HR) > BRCC DNA-damage response complex

Genes assigned to this bin (1):
- Mapoly0053s0043
